L-valine degradation in Octopus sinensis

Class: Amino-acid degradation. Proteins placed by automatic annotation (unreviewed entries).

Member: 3-hydroxyisobutyrate dehydrogenase (EC 1.1.1.31). Genes: LOC115221100 (A0A6P7TA04)
  3-hydroxy-2-methylpropanoate + NAD(+) = 2-methyl-3-oxopropanoate + NADH + H(+) [RHEA:17681]
Member: 3-hydroxyisobutyryl-CoA hydrolase (EC 3.1.2.4). Genes: LOC115220682 (A0A6P7T792)
  3-hydroxy-2-methylpropanoyl-CoA + H2O = 3-hydroxy-2-methylpropanoate + CoA + H(+) [RHEA:20888]
